Aflatoxin biosynthesis in Paracoccidioides brasiliensis (strain ATCC MYA-826 / Pb01)
Subsystem of Path2Models BMID000000142134, a genome-scale metabolic model of Paracoccidioides brasiliensis (strain ATCC MYA-826 / Pb01). It holds 1 reaction and 1 gene.
The model assigns no subsystems; reactions are grouped by the KEGG pathway of their KEGG reaction, so a group may be only a fragment of its pathway. Arrows are two-way because the pipeline did not curate directions.

1. Acetyl-CoA:carbon-dioxide ligase (ADP-forming) (MNXR358_i), EC 6.4.1.2
   H(+) + malonyl-CoA(5-) + ADP + phosphate <=> acetyl-CoA(4-) + ATP + bicarbonate  (intracellular)
   Genes: PAAG_08731